EMBL GEMs Tolypothrix bouteillei VB521301: Methylglyoxal Metabolism
Organism: Tolypothrix bouteillei VB521301
4 reactions and 11 genes.
The model file names no subsystems; reactions are grouped by the subsystem or pathway that their identifiers have in BiGG, VMH, KEGG or MetaCyc, so a group may be only a fragment of its pathway.

1. Methylglyoxal synthase (MGSA), EC 4.2.3.3
   Dihydroxyacetone phosphate => Methylglyoxal + Phosphate  (cytosol)
   Genes: WP_038074630.1 (can also be spontaneous)

2. Aldose reductase (methylglyoxal) (ALR2), EC 1.1.1.-
   H+ + Methylglyoxal + Nicotinamide adenine dinucleotide phosphate - reduced => Acetol + Nicotinamide adenine dinucleotide phosphate  (cytosol)
   Genes: WP_038074326.1 or WP_038083533.1 or WP_038083577.1 or WP_038083985.1 or WP_038092503.1 or WP_050045556.1

3. Lactoylglutathione lyase (LGTHL), EC 4.4.1.5
   Reduced glutathione + Methylglyoxal => (R)-S-Lactoylglutathione  (cytosol)
   Genes: WP_038076680.1 or WP_072040852.1

4. Hydroxyacylglutathione hydrolase (GLYOX), EC 3.1.2.6
   H2O + (R)-S-Lactoylglutathione => Reduced glutathione + H+ + D-Lactate  (cytosol)
   Genes: WP_038075269.1 or WP_038075572.1

Genes: WP_038074326.1, WP_038083533.1, WP_038083577.1, WP_038083985.1, WP_038092503.1, WP_050045556.1, WP_038075269.1, WP_038075572.1, WP_038076680.1, WP_072040852.1, WP_038074630.1